# RNA processing > organelle machinery > RNA modification > C-to-U RNA editing > RNA editing factor (MORF)

Organism: Carica papaya
Source: MapMan bin assignment (PLAZA 5.0)

Genes assigned to this bin (6):
Cpa.g.sc80.128, Cpa.g.sc25.126, Cpa.g.sc50.153, Cpa.g.sc44.22, Cpa.g.sc58.105, Cpa.g.sc131.58

Identifier: 16.11.3.3.1
Parent bin: RNA processing > organelle machinery > RNA modification > C-to-U RNA editing
